Valine, leucine and isoleucine biosynthesis - Yersinia kristensenii
KEGG pathway yki00290
Organism: Yersinia kristensenii (Prokaryotes > Bacteria > Enterobacteria > Yersinia)
The steps and any description are KEGG's general ones. This genome's genes are matched to them by orthology.
Class: Metabolism > Amino acid metabolism

[Valine/isoleucine biosynthesis, pyruvate => valine / 2-oxobutanoate => isoleucine (module M00019, complete in this genome)]
1) Pyruvate => (S)-2-Acetolactate. (S)-2-Acetolactate + CO2 <=> 2 Pyruvate (R00226, EC 2.2.1.6). Catalysed by acetolactate synthase I/II/III large subunit: ilvI (HRD70_08210), ilvB (HRD70_15345), HRD70_05245; acetolactate synthase I/III small subunit: ilvN (HRD70_08215), ilvN (HRD70_15340); acetolactate synthase II small subunit: ilvM (HRD70_05250).
2) (S)-2-Acetolactate <=> 3-Hydroxy-3-methyl-2-oxobutanoic acid (R05071, EC 1.1.1.86). Catalysed by ketol-acid reductoisomerase: ilvC (HRD70_05280).
3) 3-Hydroxy-3-methyl-2-oxobutanoic acid <=> (R)-2,3-Dihydroxy-3-methylbutanoate. (R)-2,3-Dihydroxy-3-methylbutanoate + NADP+ <=> 3-Hydroxy-3-methyl-2-oxobutanoic acid + NADPH + H+ (R04440, EC 1.1.1.86). Catalysed by ketol-acid reductoisomerase: ilvC.
* Alternative to steps 2-3: (S)-2-Acetolactate => (R)-2,3-Dihydroxy-3-methylbutanoate. (R)-2,3-Dihydroxy-3-methylbutanoate + NADP+ <=> (S)-2-Acetolactate + NADPH + H+ (R04439, EC 1.1.1.86). Catalysed by ketol-acid reductoisomerase: ilvC.
4) (R)-2,3-Dihydroxy-3-methylbutanoate => 3-Methyl-2-oxobutanoic acid. (R)-2,3-Dihydroxy-3-methylbutanoate <=> 3-Methyl-2-oxobutanoic acid + H2O (R04441, EC 4.2.1.9). Catalysed by dihydroxy-acid dehydratase: ilvD (HRD70_05260).
5) 3-Methyl-2-oxobutanoic acid => L-Valine. L-Valine + 2-Oxoglutarate <=> 3-Methyl-2-oxobutanoic acid + L-Glutamate (R01214, EC 2.6.1.42). Catalysed by branched-chain amino acid aminotransferase: HRD70_05255.
6) New starting compound: 2-Oxobutanoate => (S)-2-Aceto-2-hydroxybutanoate. Pyruvate + 2-Oxobutanoate <=> (S)-2-Aceto-2-hydroxybutanoate + CO2 (R08648, EC 2.2.1.6). Catalysed by acetolactate synthase I/II/III large subunit: ilvI, ilvB, HRD70_05245; acetolactate synthase I/III small subunit: ilvN; acetolactate synthase II small subunit: ilvM.
7) (S)-2-Aceto-2-hydroxybutanoate <=> (R)-3-Hydroxy-3-methyl-2-oxopentanoate (R05069, EC 1.1.1.86). Catalysed by ketol-acid reductoisomerase: ilvC.
8) (R)-3-Hydroxy-3-methyl-2-oxopentanoate <=> (R)-2,3-Dihydroxy-3-methylpentanoate. (R)-2,3-Dihydroxy-3-methylpentanoate + NADP+ <=> (R)-3-Hydroxy-3-methyl-2-oxopentanoate + NADPH + H+ (R05068, EC 1.1.1.86). Catalysed by ketol-acid reductoisomerase: ilvC.
9) (R)-2,3-Dihydroxy-3-methylpentanoate => (S)-3-Methyl-2-oxopentanoic acid. (R)-2,3-Dihydroxy-3-methylpentanoate <=> (S)-3-Methyl-2-oxopentanoic acid + H2O (R05070, EC 4.2.1.9). Catalysed by dihydroxy-acid dehydratase: ilvD.
10) (S)-3-Methyl-2-oxopentanoic acid => L-Isoleucine. L-Isoleucine + 2-Oxoglutarate <=> (S)-3-Methyl-2-oxopentanoic acid + L-Glutamate (R02199, EC 2.6.1.42). Catalysed by branched-chain amino acid aminotransferase: HRD70_05255.

[Leucine biosynthesis, 2-oxoisovalerate => 2-oxoisocaproate (module M00432, complete in this genome)]
1) 3-Methyl-2-oxobutanoic acid + Acetyl-CoA => alpha-Isopropylmalate. alpha-Isopropylmalate + CoA <=> Acetyl-CoA + 3-Methyl-2-oxobutanoic acid + H2O (R01213, EC 2.3.3.13). Catalysed by 2-isopropylmalate synthase: leuA (HRD70_08190), leuA (HRD70_01025).
2) alpha-Isopropylmalate <=> (2R,3S)-3-Isopropylmalate. alpha-Isopropylmalate <=> 2-Isopropylmaleate + H2O (R03968, EC 4.2.1.33). Catalysed by 3-isopropylmalate/(R)-2-methylmalate dehydratase large subunit: leuC (HRD70_08180); 3-isopropylmalate/(R)-2-methylmalate dehydratase small subunit: leuD (HRD70_08175). Then: (2R,3S)-3-Isopropylmalate <=> 2-Isopropylmaleate + H2O (R04001, EC 4.2.1.33). Catalysed by 3-isopropylmalate/(R)-2-methylmalate dehydratase large subunit: leuC; 3-isopropylmalate/(R)-2-methylmalate dehydratase small subunit: leuD.
3) (2R,3S)-3-Isopropylmalate => 4-Methyl-2-oxopentanoate. (2R,3S)-3-Isopropylmalate + NAD+ <=> (2S)-2-Isopropyl-3-oxosuccinate + NADH + H+ (R04426, EC 1.1.1.85). Catalysed by 3-isopropylmalate dehydrogenase: leuB (HRD70_08185). Then: 4-Methyl-2-oxopentanoate + CO2 <=> (2S)-2-Isopropyl-3-oxosuccinate (R01652). Non-enzymatic.

[Isoleucine biosynthesis, pyruvate => 2-oxobutanoate (module M00535, partly present)]
1) Pyruvate => (R)-2-Methylmalate. Reaction R07399. No gene is listed for this step.
2) (R)-2-Methylmalate => 2-Methylmaleate. (R)-2-Methylmalate <=> 2-Methylmaleate + H2O (R03896, EC 4.2.1.35). Catalysed by 3-isopropylmalate/(R)-2-methylmalate dehydratase large subunit: leuC; 3-isopropylmalate/(R)-2-methylmalate dehydratase small subunit: leuD.
3) 2-Methylmaleate => D-erythro-3-Methylmalate. 2-Methylmaleate + H2O <=> D-erythro-3-Methylmalate (R03898, EC 4.2.1.35). Catalysed by 3-isopropylmalate/(R)-2-methylmalate dehydratase large subunit: leuC; 3-isopropylmalate/(R)-2-methylmalate dehydratase small subunit: leuD.
4) D-erythro-3-Methylmalate => 2-Oxobutanoate. 2-Oxobutanoate + CO2 + NADH + H+ <=> D-erythro-3-Methylmalate + NAD+ (R00994, EC 1.1.1.85). Catalysed by 3-isopropylmalate dehydrogenase: leuB.

[Further reactions]
* L-Threonine => 2-Oxobutanoate. L-Threonine <=> 2-Oxobutanoate + Ammonia (R00996, EC 4.3.1.19). Catalysed by threonine dehydratase: tdcB (HRD70_00835), HRD70_04215, ilvA (HRD70_05265).
* 3-Methyl-2-oxobutanoic acid <=> L-Valine. L-Valine + Pyruvate <=> 3-Methyl-2-oxobutanoic acid + L-Alanine (R01215, EC 2.6.1.66). Catalysed by valine--pyruvate aminotransferase: HRD70_04180; alanine-synthesizing transaminase: HRD70_11615.
* L-Leucine <=> 4-Methyl-2-oxopentanoate. L-Leucine + 2-Oxoglutarate <=> 4-Methyl-2-oxopentanoate + L-Glutamate (R01090, EC 2.6.1.42). Catalysed by branched-chain amino acid aminotransferase: HRD70_05255.

[Compounds on the reference map, across all species]
Pyruvate; Acetyl-CoA; 2-Oxobutanoate; L-Leucine; 3-Methyl-2-oxobutanoic acid; L-Valine; L-Threonine; 4-Methyl-2-oxopentanoate; L-Isoleucine; (S)-3-Methyl-2-oxopentanoic acid; 2-Methylmaleate; alpha-Isopropylmalate; (R)-2-Methylmalate; 2-Isopropylmaleate; 3-Hydroxy-3-methyl-2-oxobutanoic acid; (2S)-2-Isopropyl-3-oxosuccinate; (R)-2,3-Dihydroxy-3-methylbutanoate; (2R,3S)-3-Isopropylmalate; (S)-2-Aceto-2-hydroxybutanoate; (R)-2,3-Dihydroxy-3-methylpentanoate; (S)-2-Acetolactate; D-erythro-3-Methylmalate; (R)-3-Hydroxy-3-methyl-2-oxopentanoate

[Modules complete in this genome]
* Valine/isoleucine biosynthesis, pyruvate => valine / 2-oxobutanoate => isoleucine (M00019)
* Isoleucine biosynthesis, threonine => 2-oxobutanoate => isoleucine (M00570)
* Leucine biosynthesis, 2-oxoisovalerate => 2-oxoisocaproate (M00432)

[Related pathways]
* Glycine, serine and threonine metabolism; Valine, leucine and isoleucine degradation; Pyruvate metabolism
